NAD salvage pathway II (PNC IV cycle) in Enterocloster clostridioformis
Subsystem of YL32 (AGStecher/OMM12-Resource), a genome-scale metabolic model of Enterocloster clostridioformis. It holds 7 reactions and 3 genes.

reaction | equation | compartment | EC | gene rule | PMID
NAD+ phosphohydrolase | H2O + NAD -> 2 H+ + AMP + Nicotinamide ribonucleotide | cytosol | 3.6.1.23, 3.6.1.9, 3.6.1.19 | QQQ99452_1 | -
ATP:nicotinamide-nucleotide adenylyltransferase | ATP + Nicotinamide ribonucleotide <-> PPi + NAD | cytosol | 2.7.7.18 | - | -
Nicotinamide-D-ribonucleotide amidohydrolase | H2O + Nicotinamide ribonucleotide -> NH3 + Nicotinate ribonucleotide | cytosol | 3.5.1.42 | QQR00874_1 | -
ATP:nicotinamide-nucleotide adenylyltransferase | ATP + Nicotinate ribonucleotide <-> PPi + Deamido-NAD | cytosol | 2.7.7.18 | - | -
deamido-NAD+:ammonia ligase (AMP-forming) | ATP + NH3 + Deamido-NAD -> PPi + 2 H+ + NAD + AMP | cytosol | 6.3.5.1 | QQQ99876_1 | -
Deamido-NAD+:L-glutamine amido-ligase (AMP-forming) | H2O + ATP + L-Glutamine + Deamido-NAD -> PPi + 2 H+ + NAD + L-Glutamate + AMP | cytosol | 6.3.5.1 | QQQ99876_1 | -
Deamino-NAD+ nucleotidohydrolase | H2O + Deamido-NAD -> 2 H+ + AMP + Nicotinate ribonucleotide | cytosol | 3.6.1.23, 3.6.1.9, 3.6.1.19 | QQQ99452_1 | -